One subsystem of EMBL GEMs Thalassospira australica NP3b2, a genome-scale metabolic model of Thalassospira australica NP3b2: 41 reactions and 29 genes.
The model file names no subsystems; reactions are grouped by the subsystem or pathway that their identifiers have in BiGG, VMH, KEGG or MetaCyc, so a group may be only a fragment of its pathway.

1. Arsenate reductase, EC 1.20.4.1
   Arsenate + 2 Reduced glutathione => Arsenite + Oxidized glutathione + H2O  (cytosol)
   Genes: WP_033070126.1

2. Calcium / sodium antiporter (1:1)
   Calcium [cytosol] + Sodium [periplasm] <=> Sodium [cytosol] + Calcium [periplasm]
   Genes: WP_033067876.1

3. Chloride transport out via proton antiport (2:1) (periplasm)
   H+ [cytosol] + 2 Chloride [periplasm] => 2 Chloride [cytosol] + H+ [periplasm]
   Genes: WP_033068557.1

4. Cuprous Oxidase (Cu+1), EC 1.16.3
   4 Cu+ + 4 H+ + O2 => 4 Cu2+ + 2 H2O  (periplasm)
   Genes: WP_081944307.1

5. Copper (Cu+2) ABC transporter (periplasm), EC 3.6.3.4
   ATP [cytosol] + Cu2+ [cytosol] + H2O [cytosol] => ADP [cytosol] + H+ [cytosol] + Phosphate [cytosol] + Cu2+ [periplasm]
   Genes: WP_052065874.1

6. Glycosyl transferase
   Enterochelin + UDPglucose => H+ + UDP + Enterobactin monoglycosylated  (cytosol)

7. Glycosyl transferase
   UDPglucose + Enterobactin monoglycosylated => H+ + UDP + Salmochelin-S4  (cytosol)

8. FMNH2-dependent monooxygenase (methanesulfonate), EC 1.14.14.5
   Reduced FMN + Methanesulfonate + O2 => Formaldehyde + FMN + H+ + H2O + Sulfite  (cytosol)

9. FMNH2-dependent monooxygenase (butanesulfonate), EC 1.14.14.5
   Butanesulfonate + Reduced FMN + O2 => Butanal + FMN + H+ + H2O + Sulfite  (cytosol)

10. Enterochelin transport (secretion periplasm)
   Enterochelin [periplasm] + H+ [periplasm] => H+ [cytosol] + Enterochelin [extracellular space]
   Genes: WP_033069611.1

11. Mercury (Hg+2) ABC transporter (periplasm)
   ATP [cytosol] + H2O [cytosol] + Hg2+ [cytosol] => ADP [cytosol] + H+ [cytosol] + Phosphate [cytosol] + Hg2+ [periplasm]
   Genes: WP_052065874.1

12. Mercury (Hg+2) transport out via proton antiport (periplasm)
   Hg2+ [cytosol] + H+ [periplasm] => H+ [cytosol] + Hg2+ [periplasm]
   Genes: WP_052065487.1

13. Magnesium (+2) transport in via diffusion
   Magnesium [periplasm] => Magnesium [cytosol]
   Genes: WP_033068529.1

14. Magnesium (Mg+2) ABC transporter (ubtake, periplasm), EC 3.6.3.2
   ATP [cytosol] + H2O [cytosol] + Magnesium [periplasm] => ADP [cytosol] + H+ [cytosol] + Magnesium [cytosol] + Phosphate [cytosol]
   Genes: WP_033070254.1

15. Manganese (Mn+2) transport out via proton antiport (periplasm)
   Mn2+ [cytosol] + H+ [periplasm] => H+ [cytosol] + Mn2+ [periplasm]
   Genes: WP_052065487.1

16. Molybdate transport via ABC system (periplasm), EC 3.6.3.29
   ATP [cytosol] + H2O [cytosol] + Molybdate [periplasm] => ADP [cytosol] + H+ [cytosol] + Molybdate [cytosol] + Phosphate [cytosol]
   Genes: WP_033068564.1 and WP_033068565.1 and WP_081944379.1

17. Sodium transport out via proton antiport (cytoplasm to periplasm)
   Sodium [cytosol] + H+ [periplasm] => H+ [cytosol] + Sodium [periplasm]
   Genes: WP_033068558.1 or WP_081944508.1

18. Ammonia reversible transport (periplasm)
   Ammonium [periplasm] <=> Ammonium [cytosol]
   Genes: none (spontaneous)

19. O2 transport via diffusion (periplasm)
   O2 [periplasm] <=> O2 [cytosol]
   Genes: none (spontaneous)

20. Salmochelin S4 transport secretion periplasm
   H+ [periplasm] + Salmochelin-S4 [periplasm] => H+ [cytosol] + Salmochelin-S4 [extracellular space]

21. Sulfate transport via ABC system (periplasm), EC 3.6.3.25
   ATP [cytosol] + H2O [cytosol] + Sulfate [periplasm] => ADP [cytosol] + H+ [cytosol] + Phosphate [cytosol] + Sulfate [cytosol]
   Genes: WP_033068564.1 and WP_033068565.1 and WP_081944379.1

22. Cadmium (Cd+2) ABC transporter (periplasm), EC 3.6.3.46
   ATP [cytosol] + Cadmium [cytosol] + H2O [cytosol] => ADP [cytosol] + H+ [cytosol] + Phosphate [cytosol] + Cadmium [periplasm]
   Genes: WP_052065874.1

23. Cadmium (+2) transport in via permease (no H+)
   Cadmium [periplasm] => Cadmium [cytosol]

24. Cadmium (Cd+2) transport out via proton antiport (periplasm)
   Cadmium [cytosol] + H+ [periplasm] => H+ [cytosol] + Cadmium [periplasm]
   Genes: WP_052065487.1

25. Cobalt (Co+2) ABC transporter (periplasm)
   ATP [cytosol] + Co2+ [cytosol] + H2O [cytosol] => ADP [cytosol] + H+ [cytosol] + Phosphate [cytosol] + Co2+ [periplasm]
   Genes: WP_052065874.1

26. Cobalt II transport via ABC system periplasm I
   ATP [cytosol] + H2O [cytosol] + Co2+ [periplasm] => ADP [cytosol] + Co2+ [cytosol] + H+ [cytosol] + Phosphate [cytosol]
   Genes: WP_033069599.1 and WP_033070556.1 and WP_081944475.1

27. Cobalt (Co+2) transport out via proton antiport (periplasm)
   Co2+ [cytosol] + H+ [periplasm] => H+ [cytosol] + Co2+ [periplasm]
   Genes: WP_052065487.1

28. Cobalt transport in via permease (no H+)
   Co2+ [periplasm] => Co2+ [cytosol]
   Genes: WP_033068529.1

29. Iron (II) transport via ABC system (periplasm)
   ATP [cytosol] + H2O [cytosol] + Fe2+ [periplasm] => ADP [cytosol] + Fe2+ [cytosol] + H+ [cytosol] + Phosphate [cytosol]
   Genes: WP_033069743.1 or WP_081944520.1

30. Iron (Fe+2) transport out via proton antiport (periplasm)
   Fe2+ [cytosol] + H+ [periplasm] => H+ [cytosol] + Fe2+ [periplasm]
   Genes: WP_052065487.1

31. Ferroxidase, EC 1.16.3.1
   4 Fe2+ + 4 H+ + O2 => 4 Fe3+ + 2 H2O  (periplasm)
   Genes: WP_081944307.1

32. Iron (III) transport via ABC system (periplasm to cytoplasm), EC 3.6.3.30
   ATP [cytosol] + H2O [cytosol] + Fe3+ [periplasm] => ADP [cytosol] + Fe3+ [cytosol] + H+ [cytosol] + Phosphate [cytosol]
   Genes: WP_033069624.1 and WP_033069946.1 and WP_052065903.1

33. Potassium transport in via proton symport (periplasm)
   H+ [periplasm] + Potassium [periplasm] => H+ [cytosol] + Potassium [cytosol]
   Genes: WP_033069702.1 or (WP_033069702.1 and WP_081944514.1)

34. Potassium transport out via proton antiport (periplasm)
   Potassium [cytosol] + H+ [periplasm] => H+ [cytosol] + Potassium [periplasm]
   Genes: WP_033067952.1 or WP_033068558.1 or WP_052065876.1

35. Nickle (Ni+2) ABC transporter (periplasm), EC 3.6.3.24
   ATP [cytosol] + H2O [cytosol] + Nickel [cytosol] => ADP [cytosol] + H+ [cytosol] + Phosphate [cytosol] + Nickel [periplasm]
   Genes: WP_052065874.1

36. Nickel (+2) transport in via permease (no H+)
   Nickel [periplasm] => Nickel [cytosol]
   Genes: WP_033068529.1

37. Nickle (Ni+2) transport out via proton antiport (periplasm)
   Nickel [cytosol] + H+ [periplasm] => H+ [cytosol] + Nickel [periplasm]
   Genes: WP_052065487.1

38. Nickel transport via ABC system (uptake, periplasm), EC 3.6.3.24
   ATP [cytosol] + H2O [cytosol] + Nickel [periplasm] => ADP [cytosol] + H+ [cytosol] + Nickel [cytosol] + Phosphate [cytosol]
   Genes: WP_033069599.1 and WP_033070556.1 and WP_081944475.1

39. Zinc (Zn+2) ABC transporter, efflux (periplasm), EC 3.6.3.5
   ATP [cytosol] + H2O [cytosol] + Zinc [cytosol] => ADP [cytosol] + H+ [cytosol] + Phosphate [cytosol] + Zinc [periplasm]
   Genes: WP_052065874.1

40. Zinc (Zn+2) transport via ABC system (periplasm), EC 3.6.3.5
   ATP [cytosol] + H2O [cytosol] + Zinc [periplasm] => ADP [cytosol] + H+ [cytosol] + Phosphate [cytosol] + Zinc [cytosol]
   Genes: WP_033069465.1 and WP_033069472.1 and WP_033069928.1

41. Zinc (Zn+2) transport out via proton antiport (periplasm)
   Zinc [cytosol] + H+ [periplasm] => H+ [cytosol] + Zinc [periplasm]
   Genes: WP_052065487.1

Genes: WP_033070126.1, WP_033067876.1, WP_052065874.1, WP_052065487.1, WP_033068557.1, WP_033069599.1, WP_033070556.1, WP_081944475.1, WP_033068529.1, WP_081944307.1, WP_033069743.1, WP_081944520.1, WP_033069624.1, WP_033069946.1, WP_052065903.1, WP_033069611.1, WP_033069702.1, WP_081944514.1, WP_033067952.1, WP_033068558.1, WP_052065876.1, WP_033070254.1, WP_033068564.1, WP_033068565.1, WP_081944379.1, WP_081944508.1, WP_033069465.1, WP_033069472.1, WP_033069928.1

Subsystem: Inorganic Ion Transport and Metabolism